Coenzyme A biosynthesis in Novosphingobium kunmingense

Class: Cofactor biosynthesis. Proteins placed by automatic annotation (unreviewed entries).

Sub-pathway: CoA from (R)-pantothenate
Step 1 of 5: pantothenate kinase (EC 2.7.1.33). Genes: coaX (B0I00_0748, A0A2N0I2X0)
  (R)-pantothenate + ATP = (R)-4'-phosphopantothenate + ADP + H(+) [RHEA:16373]
Step 3 of 5: phosphopantothenoylcysteine decarboxylase (EC 4.1.1.36); phosphopantothenate--cysteine ligase (CTP) (EC 6.3.2.5). Genes: coaBC (B0I00_2250, A0A2N0H6W1)
  N-[(R)-4-phosphopantothenoyl]-L-cysteine + H(+) = (R)-4'-phosphopantetheine + CO2 [RHEA:16793]
  (R)-4'-phosphopantothenate + L-cysteine + CTP = N-[(R)-4-phosphopantothenoyl]-L-cysteine + CMP + diphosphate + H(+) [RHEA:19397]
Step 4 of 5: pantetheine-phosphate adenylyltransferase (EC 2.7.7.3). Genes: coaD (B0I00_0421, A0A2N0I210)
  (R)-4'-phosphopantetheine + ATP + H(+) = 3'-dephospho-CoA + diphosphate [RHEA:19801]
Step 5 of 5: dephospho-CoA kinase (EC 2.7.1.24). Genes: coaE (B0I00_2634, A0A2N0H4Z9)
  3'-dephospho-CoA + ATP = ADP + CoA + H(+) [RHEA:18245]
